A KEGG organism pathway
Organism: Paenacidovorax monticola (Prokaryotes > Bacteria > Betaproteobacteria > Paenacidovorax)
Genes are placed on KEGG's reference pathway by orthology. The organism may not use every step.

[Genes]
- rpoB (H9L24_13870): DNA-directed RNA polymerase subunit beta [K03043; EC 2.7.7.6]
- rpoC (H9L24_13865): DNA-directed RNA polymerase subunit beta' [K03046; EC 2.7.7.6]
- rpoA (H9L24_12685): DNA-directed RNA polymerase subunit alpha [K03040; EC 2.7.7.6]
- H9L24_20400: DNA-directed RNA polymerase subunit omega [K03060; EC 2.7.7.6]

Name of this pathway: RNA polymerase - Paenacidovorax monticola
KEGG pathway amon03020
Class: Genetic Information Processing > Transcription
